protein N-glycosylation initial phase (eukaryotic)

Organism: Aquilegia coerulea
Source: AcoeruleaCyc enzyme list, placed on PMN pathways by enzyme name (computationally predicted pathway/genome database)

Reaction steps:
1. a dolichyl phosphate + UDP-N-acetyl-α-D-glucosamine => N-acetyl-α-D-glucosaminyl-diphosphodolichol + UMP (EC 2.7.8.15; 2.7.8.15-RXN)
   no enzyme is linked to this step in the database
2. N-acetyl-α-D-glucosaminyl-diphosphodolichol + UDP-N-acetyl-α-D-glucosamine => N-acetyl-β-D-glucosaminyl-(1→4)-N-acetyl-α-D-glucosaminyl-diphosphodolichol + H+ + UDP (EC 2.4.1.141; 2.4.1.141-RXN)
   enzyme: N-acetylglucosaminyldiphosphodolichol N-acetylglucosaminyltransferase, encoded by Aqcoe5G261200, Aqcoe7G201200, Aqcoe1G395800
3. N-acetyl-β-D-glucosaminyl-(1→4)-N-acetyl-α-D-glucosaminyl-diphosphodolichol + GDP-α-D-mannose => β-D-Man-(1→4)-β-D-GlcNAc-(1→4)-α-D-GlcNAc-diphosphodolichol + H+ + GDP (EC 2.4.1.142; 2.4.1.142-RXN)
   enzyme: chitobiosyldiphosphodolichol beta-mannosyltransferase, encoded by Aqcoe6G323700, Aqcoe6G274200
4. β-D-Man-(1→4)-β-D-GlcNAc-(1→4)-α-D-GlcNAc-diphosphodolichol + GDP-α-D-mannose => α-D-Man-(1→3)-β-D-Man-(1→4)-β-D-GlcNAc-(1→4)-α-D-GlcNAc-diphosphodolichol + H+ + GDP (EC 2.4.1.132; RXN-5462)
   enzyme: GDP-Man:Man1GlcNAc2-PP-dolichol alpha-1,3-mannosyltransferase, encoded by Aqcoe1G221500
5. α-D-Man-(1→3)-β-D-Man-(1→4)-β-D-GlcNAc-(1→4)-α-D-GlcNAc-diphosphodolichol + GDP-α-D-mannose => α-D-Man-(1→3)-[α-D-Man-(1→6)]-α-D-Man-(1→4)-β-D-GlcNAc-(1→4)-α-D-GlcNAc-diphosphodolichol + H+ + GDP (EC 2.4.1.257; RXN-5463)
   enzyme: GDP-Man:Man2GlcNAc2-PP-dolichol alpha-1,6-mannosyltransferase, encoded by Aqcoe1G221500
6. α-D-Man-(1→3)-[α-D-Man-(1→6)]-α-D-Man-(1→4)-β-D-GlcNAc-(1→4)-α-D-GlcNAc-diphosphodolichol + 2 GDP-α-D-mannose => α-D-Man-(1→2)-α-D-Man-(1→2)-α-D-Man-(1→3)-[α-D-Man-(1→6)]-β-D-Man-(1→4)-β-D-GlcNAc-(1→4)-α-D-GlcNAc-diphosphodolichol + 2 GDP + 2 H+ (EC 2.4.1.131; RXN-5464)
   enzyme: DP-Man:Man3GlcNAc2-PP-dolichol alpha-1,2-mannosyltransferase, encoded by Aqcoe7G063300, Aqcoe1G413400
7. α-D-Man-(1→2)-α-D-Man-(1→2)-α-D-Man-(1→3)-[α-D-Man-(1→6)]-β-D-Man-(1→4)-β-D-GlcNAc-(1→4)-α-D-GlcNAc-diphosphodolichol [in] => α-D-Man-(1→2)-α-D-Man-(1→2)-α-D-Man-(1→3)-[α-D-Man-(1→6)]-β-D-Man-(1→4)-β-D-GlcNAc-(1→4)-α-D-GlcNAc-diphosphodolichol [out] (RXN-16592)
   no enzyme is linked to this step in the database
8. GDP-α-D-mannose + a dolichyl phosphate => a dolichyl β-D-mannosyl phosphate + GDP (EC 2.4.1.83; 2.4.1.83-RXN)
   no enzyme is linked to this step in the database
9. a dolichyl β-D-mannosyl phosphate [in] => a dolichyl β-D-mannosyl phosphate [out] (RXN-16594)
   no enzyme is linked to this step in the database
10. α-D-Man-(1→2)-α-D-Man-(1→2)-α-D-Man-(1→3)-[α-D-Man-(1→6)]-β-D-Man-(1→4)-β-D-GlcNAc-(1→4)-α-D-GlcNAc-diphosphodolichol + a dolichyl β-D-mannosyl phosphate => α-D-Man-(1→2)-α-D-Man-(1→2)-α-D-Man-(1→3)-[α-D-Man-(1→3)-α-D-Man-(1→6)]-β-D-Man-(1→4)-β-D-GlcNAc-(1→4)-α-D-GlcNAc-diphosphodolichol + a dolichyl phosphate + H+ (EC 2.4.1.258; RXN-5466)
   enzyme: dolichyl-P-Man:Man5GlcNAc2-PP-dolichol alpha-1,3-mannosyltransferase, encoded by Aqcoe2G297500
   follows step 7
11. α-D-Man-(1→2)-α-D-Man-(1→2)-α-D-Man-(1→3)-[α-D-Man-(1→3)-α-D-Man-(1→6)]-β-D-Man-(1→4)-β-D-GlcNAc-(1→4)-α-D-GlcNAc-diphosphodolichol + a dolichyl β-D-mannosyl phosphate => α-D-Man-(1→2)-α-D-Man-(1→2)-α-D-Man-(1→3)-[α-D-Man-(1→2)-α-D-Man-(1→3)-α-D-Man-(1→6)]-β-D-Man-(1→4)-β-D-GlcNAc-(1→4)-α-D-GlcNAc-diphosphodolichol + a dolichyl phosphate + H+ (EC 2.4.1.259; RXN-5467)
   enzyme: (mannosyl)6-(N-acetylglucosaminyl)2-diphosphodolichol:dolichyl beta-D-mannosyl phosphate mannosyl transferase, encoded by Aqcoe7G338700, Aqcoe1G227800
12. α-D-Man-(1→2)-α-D-Man-(1→2)-α-D-Man-(1→3)-[α-D-Man-(1→2)-α-D-Man-(1→3)-α-D-Man-(1→6)]-β-D-Man-(1→4)-β-D-GlcNAc-(1→4)-α-D-GlcNAc-diphosphodolichol + a dolichyl β-D-mannosyl phosphate => α-D-Man-a-(1→2)-α-D-Man-(1→2)-α-D-Man-(1→3)-[α-D-Man-(1→2)-α-D-Man-(1→3)-[α-D-Man-(1→6)]-α-D-Man-(1→6)]-β-D-Man-(1→4)-β-D-GlcNAc-(1→4)-α-D-GlcNAc-diphosphodolichol + a dolichyl phosphate + H+ (EC 2.4.1.260; RXN-5468)
   enzyme: dolichyl-P-Man:Man7GlcNAc2-PP-dolichol alpha-1,6-mannosyltransferase, encoded by Aqcoe3G261300
13. α-D-Man-a-(1→2)-α-D-Man-(1→2)-α-D-Man-(1→3)-[α-D-Man-(1→2)-α-D-Man-(1→3)-[α-D-Man-(1→6)]-α-D-Man-(1→6)]-β-D-Man-(1→4)-β-D-GlcNAc-(1→4)-α-D-GlcNAc-diphosphodolichol + a dolichyl β-D-mannosyl phosphate => α-D-Man-(1→2)-α-D-Man-(1→2)-α-D-Man-(1→3)-[α-D-Man-(1→2)-α-D-Man-(1→3)-[α-D-Man-(1→2)-α-D-Man-(1→6)]-α-D-Man-(1→6)]-β-D-Man-(1→4)-β-D-GlcNAc-(1→4)-α-D-GlcNAc-diphosphodolichol + a dolichyl phosphate + H+ (EC 2.4.1.261; RXN-5469)
   enzyme: (mannosyl)8-(N-acetylglucosaminyl)2-diphosphodolichol:dolichyl beta-D-mannosyl phosphate mannosyl transferase, encoded by Aqcoe7G338700, Aqcoe1G227800
14. a dolichyl phosphate + UDP-α-D-glucose => a dolichyl β-D-glucosyl phosphate + UDP (EC 2.4.1.117; 2.4.1.117-RXN)
   enzyme: UDP-glucose:dolichyl-phosphate glucosyltransferase, encoded by Aqcoe5G357800
15. a dolichyl β-D-glucosyl phosphate [in] => a dolichyl β-D-glucosyl phosphate [out] (RXN-16593)
   no enzyme is linked to this step in the database
16. α-D-Man-(1→2)-α-D-Man-(1→2)-α-D-Man-(1→3)-[α-D-Man-(1→2)-α-D-Man-(1→3)-[α-D-Man-(1→2)-α-D-Man-(1→6)]-α-D-Man-(1→6)]-β-D-Man-(1→4)-β-D-GlcNAc-(1→4)-α-D-GlcNAc-diphosphodolichol + a dolichyl β-D-glucosyl phosphate => α-D-Glc-(1→3)-α-D-Man-(1→2)-α-D-Man-(1→2)-α-D-Man-(1→3)-[α-D-Man-(1→2)-α-D-Man-(1→3)-[α-D-Man-(1→2)-α-D-Man-(1→6)]-α-D-Man-(1→6)]-β-D-Man-(1→4)-β-D-GlcNAc-(1→4)-α-D-GlcNAc-diphosphodolichol + a dolichyl phosphate + H+ (EC 2.4.1.267; RXN-5470)
   enzyme: (mannosyl)9-(N-acetylglucosaminyl)2-diphosphodolichol glucosyltransferase, encoded by Aqcoe5G125400
   follows step 13
17. α-D-Glc-(1→3)-α-D-Man-(1→2)-α-D-Man-(1→2)-α-D-Man-(1→3)-[α-D-Man-(1→2)-α-D-Man-(1→3)-[α-D-Man-(1→2)-α-D-Man-(1→6)]-α-D-Man-(1→6)]-β-D-Man-(1→4)-β-D-GlcNAc-(1→4)-α-D-GlcNAc-diphosphodolichol + a dolichyl β-D-glucosyl phosphate => α-D-Glc-(1→3)-α-D-Glc-(1→3)-α-D-Man-(1→2)-α-D-Man-(1→2)-α-D-Man-(1→3)-[α-D-Man-(1→2)-α-D-Man-(1→3)-[α-D-Man-(1→2)-α-D-Man-(1→6)]-α-D-Man-(1→6)]-β-D-Man-(1→4)-β-D-GlcNAc-(1→4)-α-D-GlcNAc-diphosphodolichol + a dolichyl phosphate + H+ (EC 2.4.1.265; RXN-5471)
   no enzyme is linked to this step in the database
18. α-D-Glc-(1→3)-α-D-Glc-(1→3)-α-D-Man-(1→2)-α-D-Man-(1→2)-α-D-Man-(1→3)-[α-D-Man-(1→2)-α-D-Man-(1→3)-[α-D-Man-(1→2)-α-D-Man-(1→6)]-α-D-Man-(1→6)]-β-D-Man-(1→4)-β-D-GlcNAc-(1→4)-α-D-GlcNAc-diphosphodolichol + a dolichyl β-D-glucosyl phosphate => α-D-Glc-(1→2)-α-D-Glc-(1→3)-α-D-Glc-(1→3)-α-D-Man-(1→2)-α-D-Man-(1→2)-α-D-Man-(1→3)-[α-D-Man-(1→2)-α-D-Man-(1→3)-[α-D-Man-(1→2)-α-D-Man-(1→6)]-α-D-Man-(1→6)]-β-D-Man-(1→4)-β-D-GlcNAc-(1→4)-α-D-GlcNAc-diphosphodolichol + a dolichyl phosphate + H+ (EC 2.4.1.256; RXN-5472)
   enzyme: dolichyl-P-Glc:Glc2Man9GlcNAc2-PP-dolichol alpha-1,2-glucosyltransferase, encoded by Aqcoe6G148200, Aqcoe3G121200
19. α-D-Glc-(1→2)-α-D-Glc-(1→3)-α-D-Glc-(1→3)-α-D-Man-(1→2)-α-D-Man-(1→2)-α-D-Man-(1→3)-[α-D-Man-(1→2)-α-D-Man-(1→3)-[α-D-Man-(1→2)-α-D-Man-(1→6)]-α-D-Man-(1→6)]-β-D-Man-(1→4)-β-D-GlcNAc-(1→4)-α-D-GlcNAc-diphosphodolichol + a [protein]-L-asparagine => a dolichyl diphosphate + Glc3Man9(GlcNAc)2-[protein] [in] + H+ [in] (EC 2.4.99.18; 2.4.1.119-RXN)
   no enzyme is linked to this step in the database

Genes (16): Aqcoe5G261200, Aqcoe7G201200, Aqcoe1G395800, Aqcoe6G323700, Aqcoe6G274200, Aqcoe1G221500, Aqcoe7G063300, Aqcoe1G413400, Aqcoe2G297500, Aqcoe7G338700, Aqcoe1G227800, Aqcoe3G261300, Aqcoe5G357800, Aqcoe5G125400, Aqcoe6G148200, Aqcoe3G121200

Identifier: MANNOSYL-CHITO-DOLICHOL-BIOSYNTHESIS
Synonyms: mannosyl-chito-dolichol biosynthesis; eukaryotic N-linked glycosylation initial steps; dolichyl-diphosphooligosaccharide biosynthesis and attachment
Pathway class: Oligosaccharide Biosynthesis; Protein Glycosylation
Linked pathways: Glc3Man9(GlcNAc)2-[protein] -> protein N-glycosylation (yeast) processing in the ER; UDP-α-D-glucose -> UDP-α-D-glucose biosynthesis I; GDP-α-D-mannose -> GDP-mannose biosynthesis; a dolichyl phosphate -> dolichol and dolichyl phosphate biosynthesis
Evidence in the reference record: experimental
References: PMID 11278778, 10336995, 9878760, 16100113, 15615718, 8472892, 3896128

Summary (from the reference record of this pathway):
General Information: Eukaryotes synthesize asparagine-linked glycans using the lipid-linked precursor, dolichyl-diphosphooligosaccharide. Animals, plants, most fungi, Dictyostelium discoideum (slime mold), and Euglena gracilis use this tetradecasaccharide (14-sugar) precursor, although other protists glycosylate the precursor differently [PMID 15665075, 6088086]. The pathway for N-glycosylation is highly conserved. There is sequence similarity between some of the eukaryotic glycosyltransferases and bacterial transferases involved in murein and lipopolysaccharide biosynthesis. In addition, an N-linked protein glycosylation pathway similar to eukaryotes is found in the archaea (reviewed in [PMID 9878760]). The biosynthetic pathway for this lipid-linked precursor begins with the phosphorylation of dolichol, followed by stepwise addition of sugar residues to form the product dolichyl-diphosphooligosaccharide. This pathway is of particular interest in humans, because defects in the glycosyltransferases involved lead to congenital disorders of glycosylation. The genetic analysis of this pathway in a model organism, the budding yeast Saccharomyces cerevisiae, has helped to elucidate the molecular basis of these disorders (reviewed in [PMID 11306275]). Note that in plants, little information is known concerning the biosynthesis of dolichols [PMID 15336563]. Dolichyl phosphate is the essential carrier lipid for glycosyl residues. Each of the glycosyl residues is added by a specific glycosyltransferase, although not all have been defined [PMID 10517826]. Reactions in this pathway without defined or putative enzymes are indicated as hypothetical. The substrate specificity of these enzymes results in a highly ordered assembly of glycosyl residues [PMID 10336995]. Very little information regarding this pathway is available for the species Arabidopsis thaliana.
